Organism: Corchorus olitorius. Proteins placed by automatic annotation (unreviewed entries).

Member: protochlorophyllide reductase (EC 1.3.1.33). Genes: COLO4_09438 (A0A1R3KCB9), COLO4_06983 (A0A1R3KLC9)
  chlorophyllide a + NADP(+) = protochlorophyllide a + NADPH + H(+) [RHEA:11132]
Member: magnesium chelatase (EC 6.6.1.1). Genes: COLO4_36486 (A0A1R3G8L9), COLO4_31349 (A0A1R3H4W8)
  protoporphyrin IX + Mg(2+) + ATP + H2O = Mg-protoporphyrin IX + ADP + phosphate + 3 H(+) [RHEA:13961]
Member: 3,8-divinyl protochlorophyllide a 8-vinyl-reductase (NADPH) (EC 1.3.1.75). Genes: COLO4_13924 (A0A1R3JU53)
  protochlorophyllide a + NADP(+) = 3,8-divinyl protochlorophyllide a + NADPH + H(+) [RHEA:48884]

Pathway: chlorophyll biosynthesis (porphyrin-containing compound metabolism) in Corchorus olitorius.
